Fatty acid beta-oxidation in Roseisalinus antarcticus

Class: Lipid metabolism. Proteins placed by automatic annotation (unreviewed entries).

Member: 3-hydroxyacyl-CoA dehydrogenase (EC 1.1.1.35). Genes: fadJ (ROA7023_03415, A0A1Y5TWF1)
  a (3S)-3-hydroxyacyl-CoA + NAD(+) = a 3-oxoacyl-CoA + NADH + H(+) [RHEA:22432]
